MapMan bin: Photosynthesis > photophosphorylation > photosystem II > assembly > assembly factor (LPA3)
Species: Lactuca sativa
Database: MapMan bin assignment (PLAZA 5.0)
Identifier: 1.1.1.3.3
Parent bin: Photosynthesis > photophosphorylation > photosystem II > assembly

Genes assigned to this bin (1):
- Lsat_1_v5_gn_1_31041
